Pathway: Ribosome - Micrococcus sp. KBS0714
KEGG pathway mick03010
Organism: Micrococcus sp. KBS0714 (Prokaryotes > Bacteria > Actinomycetota > Micrococcus)
The steps and any description are KEGG's general ones. This genome's genes are matched to them by orthology.
Class: Genetic Information Processing > Translation

## Genes
- B1A86_00005500: 30S ribosomal protein S1 [K02945]
- rpsB (B1A86_00003260): 30S ribosomal protein S2 [K02967]
- rpsC (B1A86_00008545): 30S ribosomal protein S3 [K02982]
- rpsD (B1A86_00006275): 30S ribosomal protein S4 [K02986]
- B1A86_00008495: 30S ribosomal protein S5 [K02988]
- B1A86_00011425: 30S ribosomal protein S6 [K02990]
- rpsG (B1A86_00008600): 30S ribosomal protein S7 [K02992]
- rpsH (B1A86_00008510): 30S ribosomal protein S8 [K02994]
- rpsI (B1A86_00008425): 30S ribosomal protein S9 [K02996]
- rpsJ (B1A86_00008580): 30S ribosomal protein S10 [K02946]
- rpsK (B1A86_00008450): 30S ribosomal protein S11 [K02948]
- B1A86_00008605: 30S ribosomal protein S12 [K02950]
- rpsM (B1A86_00008455): 30S ribosomal protein S13 [K02952]
- rpsN (B1A86_00009510): 30S ribosomal protein S14 [K02954]
- rpsO (B1A86_00003435): 30S ribosomal protein S15 [K02956]
- B1A86_00004510: 30S ribosomal protein S16 [K02959]
- rpsQ (B1A86_00008530): 30S ribosomal protein S17 [K02961]
- rpsR (B1A86_00011415): 30S ribosomal protein S18 [K02963]
- rpsS (B1A86_00008555): 30S ribosomal protein S19 [K02965]
- B1A86_00006120: 30S ribosomal protein S20 [K02968]
- B1A86_00008630: 50S ribosomal protein L1 [K02863]
- rplB (B1A86_00008560): 50S ribosomal protein L2 [K02886]
- B1A86_00008575: 50S ribosomal protein L3 [K02906]
- rplD (B1A86_00008570): 50S ribosomal protein L4 [K02926]
- rplE (B1A86_00008515): 50S ribosomal protein L5 [K02931]
- B1A86_00008505: 50S ribosomal protein L6 [K02933]
- B1A86_00008620: 50S ribosomal protein L7/L12 [K02935]
- B1A86_00011410: 50S ribosomal protein L9 [K02939]
- B1A86_00008625: 50S ribosomal protein L10 [K02864]
- rplK (B1A86_00008635): 50S ribosomal protein L11 [K02867]
- rplM (B1A86_00008430): 50S ribosomal protein L13 [K02871]
- rplN (B1A86_00008525): 50S ribosomal protein L14 [K02874]
- B1A86_00008485: 50S ribosomal protein L15 [K02876]
- rplP (B1A86_00008540): 50S ribosomal protein L16 [K02878]
- B1A86_00008440: 50S ribosomal protein L17 [K02879]
- B1A86_00008500: 50S ribosomal protein L18 [K02881]
- rplS (B1A86_00004530): 50S ribosomal protein L19 [K02884]
- rplT (B1A86_00007250): 50S ribosomal protein L20 [K02887]
- rplU (B1A86_00004995): 50S ribosomal protein L21 [K02888]
- B1A86_00008550: 50S ribosomal protein L22 [K02890]
- B1A86_00008565: 50S ribosomal protein L23 [K02892]
- B1A86_00008520: 50S ribosomal protein L24 [K02895]
- B1A86_00002620: 50S ribosomal protein L25/general stress protein Ctc [K02897]
- B1A86_00005000: 50S ribosomal protein L27 [K02899]
- rpmB (B1A86_00009520): 50S ribosomal protein L28 [K02902]
- B1A86_00008535: 50S ribosomal protein L29 [K02904]
- rpmD (B1A86_00008490): 50S ribosomal protein L30 [K02907]
- B1A86_00005750: type B 50S ribosomal protein L31 [K02909]
- rpmF (B1A86_00004375): 50S ribosomal protein L32 [K02911]
- rpmG (B1A86_00009515): 50S ribosomal protein L33 [K02913]
- B1A86_00011530: 50S ribosomal protein L34 [K02914]
- rpmI (B1A86_00007255): 50S ribosomal protein L35 [K02916]
- rpmJ (B1A86_00008460): 50S ribosomal protein L36 [K02919]
- B1A86_00001640: 16S ribosomal RNA [K01977]
- B1A86_00007120: 16S ribosomal RNA [K01977]
- B1A86_00001645: 23S ribosomal RNA [K01980]
- B1A86_00007115: 23S ribosomal RNA [K01980]
- rrf (B1A86_00007110): 5S ribosomal RNA [K01985]
- rrf (B1A86_00001650): 5S ribosomal RNA [K01985]
